C1ql2
Organism: Rattus norvegicus

Receptors in cell-cell communication lists:
- Adgrb3: listed by ConnectomeDB2025; inferred from the human pair; PMID 21262840
- Nrxn3 (Neurexin-3): listed by ConnectomeDB2025; inferred from the human pair; PMID 38358390